L-isoleucine biosynthesis in Flavobacterium arcticum

Class: Amino-acid biosynthesis. Proteins placed by automatic annotation (unreviewed entries).

Sub-pathway: L-isoleucine from 2-oxobutanoate
Step 4 of 4: branched-chain-amino-acid transaminase (EC 2.6.1.42). Genes: DVK85_12795 (A0A345HEP9)
  L-leucine + 2-oxoglutarate = 4-methyl-2-oxopentanoate + L-glutamate [RHEA:18321]
  L-isoleucine + 2-oxoglutarate = (S)-3-methyl-2-oxopentanoate + L-glutamate [RHEA:24801]
  L-valine + 2-oxoglutarate = 3-methyl-2-oxobutanoate + L-glutamate [RHEA:24813]
